Organism: Sinocyclocheilus rhinocerous. Proteins placed by automatic annotation (unreviewed entries).

Sub-pathway: L-asparagine from L-aspartate (L-Gln route)
Step 1 of 1: asparagine synthase (glutamine-hydrolyzing) (EC 6.3.5.4). Genes: LOC107754811 (A0A673HSK3), LOC107731557 (A0A673L3B0)
  L-aspartate + L-glutamine + ATP + H2O = L-asparagine + L-glutamate + AMP + diphosphate + H(+) [RHEA:12228]

Pathway: L-asparagine biosynthesis (amino-acid biosynthesis) in Sinocyclocheilus rhinocerous.
